Cellular respiration > glycolysis > methylglyoxal degradation > glutathione-independent glyoxalase (GLY-III)
Eragrostis curvula, MapMan bin assignment (PLAZA 5.0)

Identifier: 2.1.2.3
Parent bin: Cellular respiration > glycolysis > methylglyoxal degradation

Genes assigned to this bin (1):
- EJB05_40091
